Photobacterium_phosphoreum_S48_bc43_testmultiplegenomes (TheMEMOLab/SalmonMicrobialGenomeAtlas_SMGA): Transport (part 2 of 2)
Organism: Photobacterium phosphoreum
151 reactions and 303 genes.
The model file names no subsystems; reactions are grouped by the subsystem or pathway that their identifiers have in BiGG, VMH, KEGG or MetaCyc, so a group may be only a fragment of its pathway.

- H+ [extracellular space] + Calcium [cytosol] ⇌ H+ [cytosol] + Calcium [extracellular space]. calcium transport inout via proton antiporter (EC 2.A.19.-.-), encoded by Photobacterium_phosphoreum_S48_bc43__testmultiplegenomes.RAST.CDS.3195.
- ATP [cytosol] + H2O [cytosol] + Cadmium [cytosol] → H+ [cytosol] + ADP [cytosol] + Phosphate [cytosol] + Cadmium [extracellular space]. Cadmium translocating P type ATPase (EC 3.6.3.3, 3.6.3.46, 3.A.3.-.-), encoded by Photobacterium_phosphoreum_S48_bc43__testmultiplegenomes.RAST.CDS.2381 or Photobacterium_phosphoreum_S48_bc43__testmultiplegenomes.RAST.CDS.2780 or Photobacterium_phosphoreum_S48_bc43__testmultiplegenomes.RAST.CDS.2779.
- ATP [cytosol] + H2O [cytosol] + Cys Gly [extracellular space] → H+ [cytosol] + ADP [cytosol] + Phosphate [cytosol] + Cys Gly [cytosol]. oligopeptide transporting ATPase (EC 3.6.3.23, 3.A.1.5.-), encoded by Photobacterium_phosphoreum_S48_bc43__testmultiplegenomes.RAST.CDS.107 or Photobacterium_phosphoreum_S48_bc43__testmultiplegenomes.RAST.CDS.110 or Photobacterium_phosphoreum_S48_bc43__testmultiplegenomes.RAST.CDS.111.
- Fumarate [extracellular space] + H+ [extracellular space] ⇌ H+ [cytosol] + Fumarate [cytosol]. Transport of dicarboxylates extracellular (EC 2.A.56.-.-), encoded by Photobacterium_phosphoreum_S48_bc43__testmultiplegenomes.RAST.CDS.2435 or (Photobacterium_phosphoreum_S48_bc43__testmultiplegenomes.RAST.CDS.394 or Photobacterium_phosphoreum_S48_bc43__testmultiplegenomes.RAST.CDS.395).
- Glycerol 3-phosphate [extracellular space] + H+ [extracellular space] ⇌ H+ [cytosol] + Glycerol 3-phosphate [cytosol]. TRANS RXNBWI 115531ce, encoded by Photobacterium_phosphoreum_S48_bc43__testmultiplegenomes.RAST.CDS.35.
- Glycine [extracellular space] + H+ [extracellular space] ⇌ H+ [cytosol] + Glycine [cytosol]. TRANS RXNBWI 115637cemaizeexpGLY (EC 2.A.3.1.-), encoded by unknown gene.
- H+ [extracellular space] + L-Lactate [extracellular space] ⇌ H+ [cytosol] + L-Lactate [cytosol]. L lactate reversible transport via proton symport, encoded by Photobacterium_phosphoreum_S48_bc43__testmultiplegenomes.RAST.CDS.1501.
- H+ [extracellular space] + Melibiose [extracellular space] ⇌ H+ [cytosol] + Melibiose [cytosol]. TRANS RXNAVI 26524cebrachyexpMELIBIOSE, encoded by Photobacterium_phosphoreum_S48_bc43__testmultiplegenomes.RAST.CDS.1991.
- ATP [cytosol] + H2O [cytosol] + L-Methionine Sulfoxide [extracellular space] → H+ [cytosol] + ADP [cytosol] + Phosphate [cytosol] + L-Methionine Sulfoxide [cytosol]. L methionine S oxide transport via ABC system, encoded by Photobacterium_phosphoreum_S48_bc43__testmultiplegenomes.RAST.CDS.2872 and Photobacterium_phosphoreum_S48_bc43__testmultiplegenomes.RAST.CDS.2873.
- ATP [cytosol] + H2O [cytosol] + L-methionine-R-sulfoxide [extracellular space] → H+ [cytosol] + ADP [cytosol] + Phosphate [cytosol] + L-methionine-R-sulfoxide [cytosol]. L methionine R oxide transport via ABC system, encoded by Photobacterium_phosphoreum_S48_bc43__testmultiplegenomes.RAST.CDS.2873 and Photobacterium_phosphoreum_S48_bc43__testmultiplegenomes.RAST.CDS.2872.
- H+ [extracellular space] + Manganese [extracellular space] → H+ [cytosol] + Manganese [cytosol]. manganese transport in via proton symport (EC 2.A.55.-.-), encoded by Photobacterium_phosphoreum_S48_bc43__testmultiplegenomes.RAST.CDS.4305.
- H+ [extracellular space] + Riboflavin [extracellular space] ⇌ H+ [cytosol] + Riboflavin [cytosol]. riboflavin transport in via proton symport, encoded by unknown gene.
- H+ [extracellular space] + Succinate [extracellular space] ⇌ H+ [cytosol] + Succinate [cytosol]. Transport of succinate extracellular (EC 2.A.56.-.-), encoded by (Photobacterium_phosphoreum_S48_bc43__testmultiplegenomes.RAST.CDS.1416 or Photobacterium_phosphoreum_S48_bc43__testmultiplegenomes.RAST.CDS.1415) or Photobacterium_phosphoreum_S48_bc43__testmultiplegenomes.RAST.CDS.2435 or (Photobacterium_phosphoreum_S48_bc43__testmultiplegenomes.RAST.CDS.394 or Photobacterium_phosphoreum_S48_bc43__testmultiplegenomes.RAST.CDS.395).
- H+ [extracellular space] + L-Tryptophan [extracellular space] ⇌ H+ [cytosol] + L-Tryptophan [cytosol]. TRANS RXNBWI 115637cemaizeexpTRP (EC 2.A.3.1.-), encoded by Photobacterium_phosphoreum_S48_bc43__testmultiplegenomes.RAST.CDS.2878.
- H+ [extracellular space] + L-Valine [extracellular space] ⇌ H+ [cytosol] + L-Valine [cytosol]. TRANS RXNBWI 115637cemaizeexpVAL, encoded by Photobacterium_phosphoreum_S48_bc43__testmultiplegenomes.RAST.CDS.363.
- H+ [extracellular space] + D-Xylose [extracellular space] ⇌ H+ [cytosol] + D-Xylose [cytosol]. D xylose transport in via proton symport, encoded by Photobacterium_phosphoreum_S48_bc43__testmultiplegenomes.RAST.CDS.4638.
- H+ [extracellular space] + Putrescine [extracellular space] → H+ [cytosol] + Putrescine [cytosol]. Transport of putrescine extracellular, encoded by Photobacterium_phosphoreum_S48_bc43__testmultiplegenomes.RAST.CDS.70 or Photobacterium_phosphoreum_S48_bc43__testmultiplegenomes.RAST.CDS.64 or Photobacterium_phosphoreum_S48_bc43__testmultiplegenomes.RAST.CDS.67 or Photobacterium_phosphoreum_S48_bc43__testmultiplegenomes.RAST.CDS.1352 or Photobacterium_phosphoreum_S48_bc43__testmultiplegenomes.RAST.CDS.71 or Photobacterium_phosphoreum_S48_bc43__testmultiplegenomes.RAST.CDS.72 or Photobacterium_phosphoreum_S48_bc43__testmultiplegenomes.RAST.CDS.1353.
- ATP [cytosol] + H2O [cytosol] + Adenosylcobalamin [extracellular space] → H+ [cytosol] + ADP [cytosol] + Phosphate [cytosol] + Adenosylcobalamin [cytosol]. Adenosylcobalamin transport via ABC system periplasm (EC 3.6.3.33), encoded by Photobacterium_phosphoreum_S48_bc43__testmultiplegenomes.RAST.CDS.1573 or Photobacterium_phosphoreum_S48_bc43__testmultiplegenomes.RAST.CDS.650 or Photobacterium_phosphoreum_S48_bc43__testmultiplegenomes.RAST.CDS.1574.
- ATP [cytosol] + H2O [cytosol] + D-Alanyl-D-alanine [extracellular space] → H+ [cytosol] + ADP [cytosol] + Phosphate [cytosol] + D-Alanyl-D-alanine [cytosol]. D alanyl D alanine DalaDala transport via ABC system periplasm (EC 3.6.3.23), encoded by Photobacterium_phosphoreum_S48_bc43__testmultiplegenomes.RAST.CDS.107 or Photobacterium_phosphoreum_S48_bc43__testmultiplegenomes.RAST.CDS.110 or Photobacterium_phosphoreum_S48_bc43__testmultiplegenomes.RAST.CDS.111.
- ATP [cytosol] + H2O [cytosol] + Cob(I)alamin [extracellular space] → H+ [cytosol] + ADP [cytosol] + Phosphate [cytosol] + Cob(I)alamin [cytosol]. ABC 5 RXNcp (EC 3.6.3.33), encoded by Photobacterium_phosphoreum_S48_bc43__testmultiplegenomes.RAST.CDS.335 or Photobacterium_phosphoreum_S48_bc43__testmultiplegenomes.RAST.CDS.650 or Photobacterium_phosphoreum_S48_bc43__testmultiplegenomes.RAST.CDS.1573 or Photobacterium_phosphoreum_S48_bc43__testmultiplegenomes.RAST.CDS.1574.
- Choline [extracellular space] + H+ [extracellular space] ⇌ H+ [cytosol] + Choline [cytosol]. TRANS RXN 99cp, encoded by Photobacterium_phosphoreum_S48_bc43__testmultiplegenomes.RAST.CDS.2351 or (Photobacterium_phosphoreum_S48_bc43__testmultiplegenomes.RAST.CDS.4822 or Photobacterium_phosphoreum_S48_bc43__testmultiplegenomes.RAST.CDS.3739 or Photobacterium_phosphoreum_S48_bc43__testmultiplegenomes.RAST.CDS.3740 or Photobacterium_phosphoreum_S48_bc43__testmultiplegenomes.RAST.CDS.3484 or Photobacterium_phosphoreum_S48_bc43__testmultiplegenomes.RAST.CDS.3741 or Photobacterium_phosphoreum_S48_bc43__testmultiplegenomes.RAST.CDS.4821 or Photobacterium_phosphoreum_S48_bc43__testmultiplegenomes.RAST.CDS.2030).
- H+ [cytosol] + 2 Chloride [extracellular space] ⇌ H+ [extracellular space] + 2 Chloride [cytosol]. Chlorideproton antiport, encoded by Photobacterium_phosphoreum_S48_bc43__testmultiplegenomes.RAST.CDS.644.
- Co2+ [cytosol] ⇌ Co2+ [extracellular space]. cobalt Co plus 2 transport via diffusion extracellular to periplasm, encoded by Photobacterium_phosphoreum_S48_bc43__testmultiplegenomes.RAST.CDS.4647 or Photobacterium_phosphoreum_S48_bc43__testmultiplegenomes.RAST.CDS.1775.
- L-Carnitine [extracellular space] + H+ [extracellular space] ⇌ H+ [cytosol] + L-Carnitine [cytosol]. L carnitine outward transport H plus antiport, encoded by Photobacterium_phosphoreum_S48_bc43__testmultiplegenomes.RAST.CDS.4822 or Photobacterium_phosphoreum_S48_bc43__testmultiplegenomes.RAST.CDS.3484 or Photobacterium_phosphoreum_S48_bc43__testmultiplegenomes.RAST.CDS.3740 or Photobacterium_phosphoreum_S48_bc43__testmultiplegenomes.RAST.CDS.3739 or Photobacterium_phosphoreum_S48_bc43__testmultiplegenomes.RAST.CDS.2030 or Photobacterium_phosphoreum_S48_bc43__testmultiplegenomes.RAST.CDS.4821 or Photobacterium_phosphoreum_S48_bc43__testmultiplegenomes.RAST.CDS.3741.
- Fe2+ [cytosol] ⇌ Fe2+ [extracellular space]. iron II transport via diffusion extracellular to periplasm, encoded by Photobacterium_phosphoreum_S48_bc43__testmultiplegenomes.RAST.CDS.3542 or Photobacterium_phosphoreum_S48_bc43__testmultiplegenomes.RAST.CDS.1219 or Photobacterium_phosphoreum_S48_bc43__testmultiplegenomes.RAST.CDS.1220.
- Hydrogen [cytosol] ⇌ Hydrogen [extracellular space]. hydrogen transport via diffusion extracellular to periplasm, encoded by unknown gene.
- ATP [cytosol] + H2O [cytosol] + Mercury charged 2 [cytosol] → H+ [cytosol] + ADP [cytosol] + Phosphate [cytosol] + Mercury charged 2 [extracellular space]. Mercury Hg plus 2 ABC transporter periplasm, encoded by Photobacterium_phosphoreum_S48_bc43__testmultiplegenomes.RAST.CDS.2779 or Photobacterium_phosphoreum_S48_bc43__testmultiplegenomes.RAST.CDS.2780 or Photobacterium_phosphoreum_S48_bc43__testmultiplegenomes.RAST.CDS.2381.
- 2 H+ [cytosol] + Hydrogen [cytosol] + Ubiquinone-8 [cytosol] → 2 H+ [extracellular space] + Ubiquinol-8 [cytosol]. hydrogenase ubiquinone 8 2 protons periplasm (EC 1.18.99.1), encoded by (Photobacterium_phosphoreum_S48_bc43__testmultiplegenomes.RAST.CDS.1286 or Photobacterium_phosphoreum_S48_bc43__testmultiplegenomes.RAST.CDS.1101 or Photobacterium_phosphoreum_S48_bc43__testmultiplegenomes.RAST.CDS.1287 or Photobacterium_phosphoreum_S48_bc43__testmultiplegenomes.RAST.CDS.1100) and Photobacterium_phosphoreum_S48_bc43__testmultiplegenomes.RAST.CDS.4714 and Photobacterium_phosphoreum_S48_bc43__testmultiplegenomes.RAST.CDS.4717 and Photobacterium_phosphoreum_S48_bc43__testmultiplegenomes.RAST.CDS.4716 and Photobacterium_phosphoreum_S48_bc43__testmultiplegenomes.RAST.CDS.4715.
- NMN [extracellular space] ⇌ NMN [cytosol]. NMN permease periplasm, encoded by Photobacterium_phosphoreum_S48_bc43__testmultiplegenomes.RAST.CDS.3983.
- 2 H+ [cytosol] + Nitrate [cytosol] + Ubiquinol-8 [cytosol] → H2O [cytosol] + 2 H+ [extracellular space] + Nitrite [cytosol] + Ubiquinone-8 [cytosol]. Nitrate reductase Ubiquinol 8 periplasm (EC 1.7.99.4), encoded by (Photobacterium_phosphoreum_S48_bc43__testmultiplegenomes.RAST.CDS.967 and Photobacterium_phosphoreum_S48_bc43__testmultiplegenomes.RAST.CDS.968) or (Photobacterium_phosphoreum_S48_bc43__testmultiplegenomes.RAST.CDS.1137 or Photobacterium_phosphoreum_S48_bc43__testmultiplegenomes.RAST.CDS.1136).
- 2 H+ [cytosol] + Nitrate [cytosol] + Menaquinol 8 [cytosol] → H2O [cytosol] + 2 H+ [extracellular space] + Nitrite [cytosol] + Menaquinone 8 [cytosol]. Nitrate reductase Menaquinol 8 periplasm, encoded by (Photobacterium_phosphoreum_S48_bc43__testmultiplegenomes.RAST.CDS.1136 or Photobacterium_phosphoreum_S48_bc43__testmultiplegenomes.RAST.CDS.1137) or (Photobacterium_phosphoreum_S48_bc43__testmultiplegenomes.RAST.CDS.1140 or Photobacterium_phosphoreum_S48_bc43__testmultiplegenomes.RAST.CDS.2209 or Photobacterium_phosphoreum_S48_bc43__testmultiplegenomes.RAST.CDS.2208).
- H+ [extracellular space] + Phenylpropanoate [extracellular space] ⇌ H+ [cytosol] + Phenylpropanoate [cytosol]. 3 phenylpropionate transport via proton symport reversible periplasm, encoded by Photobacterium_phosphoreum_S48_bc43__testmultiplegenomes.RAST.CDS.390 or Photobacterium_phosphoreum_S48_bc43__testmultiplegenomes.RAST.CDS.2138.
- 2 H+ [extracellular space] + NADH [cytosol] + NADP+ [cytosol] → 2 H+ [cytosol] + NAD+ [cytosol] + NADPH [cytosol]. NADP transhydrogenase periplasm (EC 1.6.1.1), encoded by (Photobacterium_phosphoreum_S48_bc43__testmultiplegenomes.RAST.CDS.4333 or Photobacterium_phosphoreum_S48_bc43__testmultiplegenomes.RAST.CDS.4332) or Photobacterium_phosphoreum_S48_bc43__testmultiplegenomes.RAST.CDS.4331 or (Photobacterium_phosphoreum_S48_bc43__testmultiplegenomes.RAST.CDS.4332 or Photobacterium_phosphoreum_S48_bc43__testmultiplegenomes.RAST.CDS.4333) or Photobacterium_phosphoreum_S48_bc43__testmultiplegenomes.RAST.CDS.331.
- H+ [extracellular space] + L-Methionine [extracellular space] → H+ [cytosol] + L-Methionine [cytosol]. TRANS RXNBWI 115637cemaizeexpMET, encoded by unknown gene.
- L-Glutamine [extracellular space] + H+ [extracellular space] ⇌ H+ [cytosol] + L-Glutamine [cytosol]. TRANS RXNBWI 115637cemaizeexpGLN, encoded by unknown gene.
- L-Cysteine [extracellular space] + H+ [extracellular space] ⇌ H+ [cytosol] + L-Cysteine [cytosol]. TRANS RXNBWI 115637cemaizeexpCYS, encoded by unknown gene.
- Biotin [extracellular space] + H+ [extracellular space] ⇌ H+ [cytosol] + Biotin [cytosol]. Biotin uptake, encoded by unknown gene.
- S-Adenosyl-L-methionine [extracellular space] + H+ [extracellular space] ⇌ H+ [cytosol] + S-Adenosyl-L-methionine [cytosol]. S adenosylmethionine permease SAM3, encoded by unknown gene.
- 6 H+ [cytosol] + 0.5 O2 [cytosol] + 2 Ferrocytochrome c-553 [cytosol] → H2O [cytosol] + 4 H+ [extracellular space] + 2 Ferricytochrome c-553 [cytosol]. cytochrome c oxidase H plus e 2 (EC 1.9.3.1), encoded by Photobacterium_phosphoreum_S48_bc43__testmultiplegenomes.RAST.CDS.26 and (Photobacterium_phosphoreum_S48_bc43__testmultiplegenomes.RAST.CDS.25 or Photobacterium_phosphoreum_S48_bc43__testmultiplegenomes.RAST.CDS.24) and Photobacterium_phosphoreum_S48_bc43__testmultiplegenomes.RAST.CDS.22.
- 4.5 H+ [cytosol] + NADH [cytosol] + Ubiquinone-8 [cytosol] → 3.5 H+ [extracellular space] + NAD+ [cytosol] + Ubiquinol-8 [cytosol]. NADH dehydrogenase ubiquinone 8 35 protons (EC 1.6.5.3), encoded by Photobacterium_phosphoreum_S48_bc43__testmultiplegenomes.RAST.CDS.3931 and Photobacterium_phosphoreum_S48_bc43__testmultiplegenomes.RAST.CDS.3932 and Photobacterium_phosphoreum_S48_bc43__testmultiplegenomes.RAST.CDS.3940 and Photobacterium_phosphoreum_S48_bc43__testmultiplegenomes.RAST.CDS.3928 and (Photobacterium_phosphoreum_S48_bc43__testmultiplegenomes.RAST.CDS.3933 or Photobacterium_phosphoreum_S48_bc43__testmultiplegenomes.RAST.CDS.3934) and Photobacterium_phosphoreum_S48_bc43__testmultiplegenomes.RAST.CDS.3929 and Photobacterium_phosphoreum_S48_bc43__testmultiplegenomes.RAST.CDS.3937 and Photobacterium_phosphoreum_S48_bc43__testmultiplegenomes.RAST.CDS.3930 and Photobacterium_phosphoreum_S48_bc43__testmultiplegenomes.RAST.CDS.3929 and (Photobacterium_phosphoreum_S48_bc43__testmultiplegenomes.RAST.CDS.3942 or Photobacterium_phosphoreum_S48_bc43__testmultiplegenomes.RAST.CDS.3941) and Photobacterium_phosphoreum_S48_bc43__testmultiplegenomes.RAST.CDS.3935 and Photobacterium_phosphoreum_S48_bc43__testmultiplegenomes.RAST.CDS.3936 and (Photobacterium_phosphoreum_S48_bc43__testmultiplegenomes.RAST.CDS.3938 or Photobacterium_phosphoreum_S48_bc43__testmultiplegenomes.RAST.CDS.3939) and Photobacterium_phosphoreum_S48_bc43__testmultiplegenomes.RAST.CDS.3927.
- L-Aspartate [extracellular space] + 3 H+ [extracellular space] → 3 H+ [cytosol] + L-Aspartate [cytosol]. L asparate transport via proton symport 3 H, encoded by Photobacterium_phosphoreum_S48_bc43__testmultiplegenomes.RAST.CDS.2435 or (Photobacterium_phosphoreum_S48_bc43__testmultiplegenomes.RAST.CDS.395 or Photobacterium_phosphoreum_S48_bc43__testmultiplegenomes.RAST.CDS.394).
- 3 H+ [extracellular space] + Succinate [extracellular space] → 3 H+ [cytosol] + Succinate [cytosol]. Succintate transport via proton symport 3 H, encoded by Photobacterium_phosphoreum_S48_bc43__testmultiplegenomes.RAST.CDS.2435 or (Photobacterium_phosphoreum_S48_bc43__testmultiplegenomes.RAST.CDS.394 or Photobacterium_phosphoreum_S48_bc43__testmultiplegenomes.RAST.CDS.395).
- H+ [extracellular space] + Octadecanoate (n-C18:0) [extracellular space] ⇌ H+ [cytosol] + Octadecanoate (n-C18:0) [cytosol]. Octadecanoate transport via proton symport, encoded by Photobacterium_phosphoreum_S48_bc43__testmultiplegenomes.RAST.CDS.2515 or Photobacterium_phosphoreum_S48_bc43__testmultiplegenomes.RAST.CDS.1083 or Photobacterium_phosphoreum_S48_bc43__testmultiplegenomes.RAST.CDS.1084 or Photobacterium_phosphoreum_S48_bc43__testmultiplegenomes.RAST.CDS.2081 or Photobacterium_phosphoreum_S48_bc43__testmultiplegenomes.RAST.CDS.2082.
- H+ [extracellular space] + Hexadecanoate (n-C16:0) [extracellular space] ⇌ H+ [cytosol] + Hexadecanoate (n-C16:0) [cytosol]. Hexadecanoate transport via proton symport, encoded by Photobacterium_phosphoreum_S48_bc43__testmultiplegenomes.RAST.CDS.2082 or Photobacterium_phosphoreum_S48_bc43__testmultiplegenomes.RAST.CDS.2081 or Photobacterium_phosphoreum_S48_bc43__testmultiplegenomes.RAST.CDS.1084 or Photobacterium_phosphoreum_S48_bc43__testmultiplegenomes.RAST.CDS.2515 or Photobacterium_phosphoreum_S48_bc43__testmultiplegenomes.RAST.CDS.1083.
- H+ [extracellular space] + Tetradecanoate (n-C14:0) [extracellular space] ⇌ H+ [cytosol] + Tetradecanoate (n-C14:0) [cytosol]. Tetradecanoate transport via proton symport, encoded by Photobacterium_phosphoreum_S48_bc43__testmultiplegenomes.RAST.CDS.2081 or Photobacterium_phosphoreum_S48_bc43__testmultiplegenomes.RAST.CDS.1084 or Photobacterium_phosphoreum_S48_bc43__testmultiplegenomes.RAST.CDS.2515 or Photobacterium_phosphoreum_S48_bc43__testmultiplegenomes.RAST.CDS.1083 or Photobacterium_phosphoreum_S48_bc43__testmultiplegenomes.RAST.CDS.2082.
- 2 Phosphate [cytosol] + L-Fucose 1-phosphate [extracellular space] ⇌ 2 Phosphate [extracellular space] + L-Fucose 1-phosphate [cytosol]. Fucose 1 phosphate transport via phosphate antiport, encoded by Photobacterium_phosphoreum_S48_bc43__testmultiplegenomes.RAST.CDS.3549.
- ATP [cytosol] + H2O [cytosol] + Pb [cytosol] → H+ [cytosol] + ADP [cytosol] + Phosphate [cytosol] + Pb [extracellular space]. Lead Pb plus 2 ABC transporter, encoded by Photobacterium_phosphoreum_S48_bc43__testmultiplegenomes.RAST.CDS.2381 or Photobacterium_phosphoreum_S48_bc43__testmultiplegenomes.RAST.CDS.2780 or Photobacterium_phosphoreum_S48_bc43__testmultiplegenomes.RAST.CDS.2779.
- Methane [extracellular space] ⇌ Methane [cytosol]. Methane Transport, encoded by unknown gene.
- Methanol [extracellular space] ⇌ Methanol [cytosol]. Methanol diffusion, encoded by unknown gene.
- H+ [cytosol] + Diphosphate [cytosol] → H+ [extracellular space] + Diphosphate [extracellular space]. phosphate ABC transporter permease protein, encoded by Photobacterium_phosphoreum_S48_bc43__testmultiplegenomes.RAST.CDS.565 or Photobacterium_phosphoreum_S48_bc43__testmultiplegenomes.RAST.CDS.564.
- 4-Hydroxybenzoate [extracellular space] + H+ [extracellular space] ⇌ H+ [cytosol] + 4-Hydroxybenzoate [cytosol]. 4 Hydroxybenzoate transport via proton symport, encoded by Photobacterium_phosphoreum_S48_bc43__testmultiplegenomes.RAST.CDS.3596 or Photobacterium_phosphoreum_S48_bc43__testmultiplegenomes.RAST.CDS.3597 or Photobacterium_phosphoreum_S48_bc43__testmultiplegenomes.RAST.CDS.3595.
- Pyridoxal [extracellular space] ⇌ Pyridoxal [cytosol]. Pyridoxal transport, encoded by unknown gene.
- ATP [cytosol] + H2O [cytosol] + glycys [extracellular space] → H+ [cytosol] + ADP [cytosol] + Phosphate [cytosol] + glycys [cytosol]. Gly Cys ABC transporters (EC 3.A.1.5.-), encoded by Photobacterium_phosphoreum_S48_bc43__testmultiplegenomes.RAST.CDS.2483 or Photobacterium_phosphoreum_S48_bc43__testmultiplegenomes.RAST.CDS.2482.
- 3 H+ [extracellular space] + Nitrate [cytosol] + cytcr [cytosol] → H2O [cytosol] + Nitrite [cytosol] + cytcox [cytosol]. Nitrate reductase cytochrome c type 2 protons translocated, encoded by (Photobacterium_phosphoreum_S48_bc43__testmultiplegenomes.RAST.CDS.2210 or Photobacterium_phosphoreum_S48_bc43__testmultiplegenomes.RAST.CDS.1141) or Photobacterium_phosphoreum_S48_bc43__testmultiplegenomes.RAST.CDS.968 or Photobacterium_phosphoreum_S48_bc43__testmultiplegenomes.RAST.CDS.967 or (Photobacterium_phosphoreum_S48_bc43__testmultiplegenomes.RAST.CDS.965 or Photobacterium_phosphoreum_S48_bc43__testmultiplegenomes.RAST.CDS.966) or (Photobacterium_phosphoreum_S48_bc43__testmultiplegenomes.RAST.CDS.1137 or Photobacterium_phosphoreum_S48_bc43__testmultiplegenomes.RAST.CDS.1136) or (Photobacterium_phosphoreum_S48_bc43__testmultiplegenomes.RAST.CDS.2208 or Photobacterium_phosphoreum_S48_bc43__testmultiplegenomes.RAST.CDS.2209 or Photobacterium_phosphoreum_S48_bc43__testmultiplegenomes.RAST.CDS.1140).
- ATP [cytosol] + H2O [cytosol] + N,N'-diacetylchitobiose [extracellular space] → H+ [cytosol] + ADP [cytosol] + Phosphate [cytosol] + N,N'-diacetylchitobiose [cytosol]. ATP phosphohydrolase disaccharide importing (EC 3.6.3.18), encoded by Photobacterium_phosphoreum_S48_bc43__testmultiplegenomes.RAST.CDS.628 or (Photobacterium_phosphoreum_S48_bc43__testmultiplegenomes.RAST.CDS.634 or Photobacterium_phosphoreum_S48_bc43__testmultiplegenomes.RAST.CDS.3468 or Photobacterium_phosphoreum_S48_bc43__testmultiplegenomes.RAST.CDS.3467) or (Photobacterium_phosphoreum_S48_bc43__testmultiplegenomes.RAST.CDS.3470 or Photobacterium_phosphoreum_S48_bc43__testmultiplegenomes.RAST.CDS.3469 or Photobacterium_phosphoreum_S48_bc43__testmultiplegenomes.RAST.CDS.633 or Photobacterium_phosphoreum_S48_bc43__testmultiplegenomes.RAST.CDS.632) or Photobacterium_phosphoreum_S48_bc43__testmultiplegenomes.RAST.CDS.629 or (Photobacterium_phosphoreum_S48_bc43__testmultiplegenomes.RAST.CDS.631 or Photobacterium_phosphoreum_S48_bc43__testmultiplegenomes.RAST.CDS.3471 or Photobacterium_phosphoreum_S48_bc43__testmultiplegenomes.RAST.CDS.630).
- ATP [cytosol] + H2O [cytosol] + 2 Aminoethyl phosphonate [extracellular space] → H+ [cytosol] + ADP [cytosol] + Phosphate [cytosol] + 2 Aminoethyl phosphonate [cytosol]. 2 Aminoethylphosphonate transport via ABC system, encoded by Photobacterium_phosphoreum_S48_bc43__testmultiplegenomes.RAST.CDS.1765.
- ATP [cytosol] + H2O [cytosol] + L-Proline [extracellular space] → H+ [cytosol] + ADP [cytosol] + Phosphate [cytosol] + L-Proline [cytosol]. nonpolar amino acid transporting ATPase (EC 3.6.3.22), encoded by Photobacterium_phosphoreum_S48_bc43__testmultiplegenomes.RAST.CDS.3803 or Photobacterium_phosphoreum_S48_bc43__testmultiplegenomes.RAST.CDS.3802 or Photobacterium_phosphoreum_S48_bc43__testmultiplegenomes.RAST.CDS.3801.
- Sodium [extracellular space] + L-Proline [extracellular space] ⇌ L-Proline [cytosol] + Sodium [cytosol]. Na plus Proline L symporter, encoded by Photobacterium_phosphoreum_S48_bc43__testmultiplegenomes.RAST.CDS.4797 or Photobacterium_phosphoreum_S48_bc43__testmultiplegenomes.RAST.CDS.3556 or Photobacterium_phosphoreum_S48_bc43__testmultiplegenomes.RAST.CDS.3555.
- H+ [cytosol] + L-Proline [cytosol] → H+ [extracellular space] + L-Proline [extracellular space]. TRANS RXNBWI 115637cemaizeexpPRO, encoded by unknown gene.
- ATP [cytosol] + H2O [cytosol] + Spermidine [extracellular space] → H+ [cytosol] + ADP [cytosol] + Phosphate [cytosol] + Spermidine [cytosol]. spermidine transport via ABC system (EC 3.6.3.31), encoded by Photobacterium_phosphoreum_S48_bc43__testmultiplegenomes.RAST.CDS.1829 or (Photobacterium_phosphoreum_S48_bc43__testmultiplegenomes.RAST.CDS.4665 or Photobacterium_phosphoreum_S48_bc43__testmultiplegenomes.RAST.CDS.1828 or Photobacterium_phosphoreum_S48_bc43__testmultiplegenomes.RAST.CDS.3644) or Photobacterium_phosphoreum_S48_bc43__testmultiplegenomes.RAST.CDS.1831 or Photobacterium_phosphoreum_S48_bc43__testmultiplegenomes.RAST.CDS.1830.
- H+ [extracellular space] + Spermidine [cytosol] ⇌ H+ [cytosol] + Spermidine [extracellular space]. spermidine transport in via proton antiport, encoded by unknown gene.
- Potassium [cytosol] → Potassium [extracellular space]. TRANS RXN 187ce (EC 1.A.1.-.-), encoded by Photobacterium_phosphoreum_S48_bc43__testmultiplegenomes.RAST.CDS.2288.
- H+ [extracellular space] + Potassium [extracellular space] ⇌ H+ [cytosol] + Potassium [cytosol]. TRANS RXN 3ce (EC 2.A.37.-.-), encoded by (Photobacterium_phosphoreum_S48_bc43__testmultiplegenomes.RAST.CDS.213 or Photobacterium_phosphoreum_S48_bc43__testmultiplegenomes.RAST.CDS.214) or Photobacterium_phosphoreum_S48_bc43__testmultiplegenomes.RAST.CDS.3606 or (Photobacterium_phosphoreum_S48_bc43__testmultiplegenomes.RAST.CDS.211 or Photobacterium_phosphoreum_S48_bc43__testmultiplegenomes.RAST.CDS.133 or Photobacterium_phosphoreum_S48_bc43__testmultiplegenomes.RAST.CDS.212).
- H+ [extracellular space] + Potassium [cytosol] → H+ [cytosol] + Potassium [extracellular space]. TRANS RXNBWI 115525cemaizeexpK plus (EC 2.A.37.-.-), encoded by Photobacterium_phosphoreum_S48_bc43__testmultiplegenomes.RAST.CDS.3302 or Photobacterium_phosphoreum_S48_bc43__testmultiplegenomes.RAST.CDS.3301.
- L-Malate [extracellular space] + Sodium [extracellular space] ⇌ L-Malate [cytosol] + Sodium [cytosol]. Na plus malate symporter, encoded by Photobacterium_phosphoreum_S48_bc43__testmultiplegenomes.RAST.CDS.4397.
- H+ [cytosol] + L-Malate [cytosol] → H+ [extracellular space] + L-Malate [extracellular space]. Maltose permease MAL31 (EC 2.A.56.-.-), encoded by Photobacterium_phosphoreum_S48_bc43__testmultiplegenomes.RAST.CDS.2435 or Photobacterium_phosphoreum_S48_bc43__testmultiplegenomes.RAST.CDS.4397 or (Photobacterium_phosphoreum_S48_bc43__testmultiplegenomes.RAST.CDS.394 or Photobacterium_phosphoreum_S48_bc43__testmultiplegenomes.RAST.CDS.395).
- H+ [cytosol] + L-Glutamate [cytosol] → L-Glutamate [extracellular space] + H+ [extracellular space]. TRANS RXNBWI 115637cemaizeexpGLT, encoded by Photobacterium_phosphoreum_S48_bc43__testmultiplegenomes.RAST.CDS.2250 or Photobacterium_phosphoreum_S48_bc43__testmultiplegenomes.RAST.CDS.1326 or Photobacterium_phosphoreum_S48_bc43__testmultiplegenomes.RAST.CDS.2249.
- L-Glutamate [extracellular space] + Sodium [extracellular space] ⇌ L-Glutamate [cytosol] + Sodium [cytosol]. Na plus glutamate symport, encoded by Photobacterium_phosphoreum_S48_bc43__testmultiplegenomes.RAST.CDS.2447 or Photobacterium_phosphoreum_S48_bc43__testmultiplegenomes.RAST.CDS.2250 or Photobacterium_phosphoreum_S48_bc43__testmultiplegenomes.RAST.CDS.1326 or Photobacterium_phosphoreum_S48_bc43__testmultiplegenomes.RAST.CDS.2170 or Photobacterium_phosphoreum_S48_bc43__testmultiplegenomes.RAST.CDS.2249.
- L-Glutamate [extracellular space] + 4-Aminobutanoate [cytosol] ⇌ 4-Aminobutanoate [extracellular space] + L-Glutamate [cytosol]. TRANS RXN 261cp, encoded by Photobacterium_phosphoreum_S48_bc43__testmultiplegenomes.RAST.CDS.4016 or Photobacterium_phosphoreum_S48_bc43__testmultiplegenomes.RAST.CDS.2952 or Photobacterium_phosphoreum_S48_bc43__testmultiplegenomes.RAST.CDS.2951 or Photobacterium_phosphoreum_S48_bc43__testmultiplegenomes.RAST.CDS.4015.
- H+ [extracellular space] + L-Lysine [cytosol] ⇌ H+ [cytosol] + L-Lysine [extracellular space]. L lysine transport out via proton antiport reversible, encoded by Photobacterium_phosphoreum_S48_bc43__testmultiplegenomes.RAST.CDS.2785.
- H+ [extracellular space] + L-Lysine [extracellular space] + 1,5-Diaminopentane [cytosol] ⇌ H+ [cytosol] + 1,5-Diaminopentane [extracellular space] + L-Lysine [cytosol]. LysineCadaverine antiporter periplasm, encoded by Photobacterium_phosphoreum_S48_bc43__testmultiplegenomes.RAST.CDS.613.
- H+ [cytosol] + pnto_R [cytosol] → H+ [extracellular space] + pnto_R [extracellular space]. Pantothenate reversible transport via proton symport, encoded by unknown gene.
- Sodium [extracellular space] + pnto_R [extracellular space] ⇌ pnto_R [cytosol] + Sodium [cytosol]. TRANS RXN 117cp, encoded by Photobacterium_phosphoreum_S48_bc43__testmultiplegenomes.RAST.CDS.381 or Photobacterium_phosphoreum_S48_bc43__testmultiplegenomes.RAST.CDS.3516.
- ATP [cytosol] + H2O [cytosol] + Copper [cytosol] → H+ [cytosol] + ADP [cytosol] + Phosphate [cytosol] + Copper [extracellular space]. Copper transporting ATPase (EC 3.6.3.-, 3.6.3.4, 3.A.3.-.-), encoded by Photobacterium_phosphoreum_S48_bc43__testmultiplegenomes.RAST.CDS.2780 or Photobacterium_phosphoreum_S48_bc43__testmultiplegenomes.RAST.CDS.1845 or Photobacterium_phosphoreum_S48_bc43__testmultiplegenomes.RAST.CDS.2381 or Photobacterium_phosphoreum_S48_bc43__testmultiplegenomes.RAST.CDS.2779.
- ATP [cytosol] + H2O [cytosol] + Copper [extracellular space] → H+ [cytosol] + ADP [cytosol] + Phosphate [cytosol] + Copper [cytosol]. Copper transport via ABC system, encoded by Photobacterium_phosphoreum_S48_bc43__testmultiplegenomes.RAST.CDS.2779 or Photobacterium_phosphoreum_S48_bc43__testmultiplegenomes.RAST.CDS.1845 or Photobacterium_phosphoreum_S48_bc43__testmultiplegenomes.RAST.CDS.2780 or Photobacterium_phosphoreum_S48_bc43__testmultiplegenomes.RAST.CDS.2381.
- Formate [extracellular space] + H+ [extracellular space] ⇌ H+ [cytosol] + Formate [cytosol]. formate transport in via proton symport, encoded by Photobacterium_phosphoreum_S48_bc43__testmultiplegenomes.RAST.CDS.2738 or Photobacterium_phosphoreum_S48_bc43__testmultiplegenomes.RAST.CDS.2737.
- 3 H+ [cytosol] + Formate [cytosol] + Ubiquinone-8 [cytosol] → 2 H+ [extracellular space] + CO2 [cytosol] + Ubiquinol-8 [cytosol]. formate dehydrogenase quinone 8 2 protons (EC 1.2.2.1), encoded by (Photobacterium_phosphoreum_S48_bc43__testmultiplegenomes.RAST.CDS.820 or Photobacterium_phosphoreum_S48_bc43__testmultiplegenomes.RAST.CDS.819) and (Photobacterium_phosphoreum_S48_bc43__testmultiplegenomes.RAST.CDS.4709 or Photobacterium_phosphoreum_S48_bc43__testmultiplegenomes.RAST.CDS.4710 or Photobacterium_phosphoreum_S48_bc43__testmultiplegenomes.RAST.CDS.4708) and (Photobacterium_phosphoreum_S48_bc43__testmultiplegenomes.RAST.CDS.817 or Photobacterium_phosphoreum_S48_bc43__testmultiplegenomes.RAST.CDS.818) and (Photobacterium_phosphoreum_S48_bc43__testmultiplegenomes.RAST.CDS.816 or Photobacterium_phosphoreum_S48_bc43__testmultiplegenomes.RAST.CDS.1826).
- Oxalate [extracellular space] + Formate [cytosol] ⇌ Formate [extracellular space] + Oxalate [cytosol]. TRANS RXN 213ce, encoded by Photobacterium_phosphoreum_S48_bc43__testmultiplegenomes.RAST.CDS.2171 or Photobacterium_phosphoreum_S48_bc43__testmultiplegenomes.RAST.CDS.2172.
- Magnesium [cytosol] ⇌ Magnesium [extracellular space]. TRANS RXN 141ce (EC 1.A.35.-.-), encoded by Photobacterium_phosphoreum_S48_bc43__testmultiplegenomes.RAST.CDS.4647 or Photobacterium_phosphoreum_S48_bc43__testmultiplegenomes.RAST.CDS.1775.
- ATP [cytosol] + H2O [cytosol] + Magnesium [extracellular space] → H+ [cytosol] + ADP [cytosol] + Phosphate [cytosol] + Magnesium [cytosol]. Mg2 plus importing ATPase (EC 3.6.3.2, 7.2.2.m), encoded by unknown gene.